Organism: Mycobacterium syngnathidarum. Proteins placed by automatic annotation (unreviewed entries).

Sub-pathway: D-alanine from L-alanine
Step 1 of 1: alanine racemase (EC 5.1.1.1). Genes: BKG61_07070 (A0A1Q9W343)
  L-alanine = D-alanine [RHEA:20249]

Pathway: D-alanine biosynthesis (amino-acid biosynthesis) in Mycobacterium syngnathidarum.
